Vesicle trafficking > anterograde trafficking > protein storage vacuole trafficking machinery
Solanum tuberosum, MapMan bin assignment (Mercator4 v7, UniTato)

Identifier: 22.1.4
Parent bin: Vesicle trafficking > anterograde trafficking
Child terms with annotated genes: Vesicle trafficking > anterograde trafficking > protein storage vacuole trafficking machinery > protein sorting receptor *(RMR) (2); Vesicle trafficking > anterograde trafficking > protein storage vacuole trafficking machinery > regulatory protein *(COV1) (5); Vesicle trafficking > anterograde trafficking > protein storage vacuole trafficking machinery > molecular co-chaperone *(GRV2) (1)

Vesicle trafficking > anterograde trafficking > protein storage vacuole trafficking machinery > protein sorting receptor *(RMR) (2):
Soltu.DM.06G020150, Soltu.DM.11G011840

Vesicle trafficking > anterograde trafficking > protein storage vacuole trafficking machinery > regulatory protein *(COV1) (5):
- Soltu.DM.02G025290
- Soltu.DM.04G024120
- Soltu.DM.04G027380
- Soltu.DM.04G027430
- Soltu.DM.12G025010

Vesicle trafficking > anterograde trafficking > protein storage vacuole trafficking machinery > molecular co-chaperone *(GRV2) (1):
Soltu.DM.08G009770
